MapMan bin: Protein translocation > mitochondrion > inner mitochondrion membrane TIM22 insertion system > component Tim13
Species: Carica papaya
Database: MapMan bin assignment (PLAZA 5.0)
Identifier: 23.2.4.5
Parent bin: Protein translocation > mitochondrion > inner mitochondrion membrane TIM22 insertion system

Genes assigned to this bin (1):
- Cpa.g.sc37.107
